RNA degradation - Thermococcus cleftensis
KEGG pathway thm03018
Organism: Thermococcus cleftensis (Prokaryotes > Archaea > Methanobacteriota > Thermococcus)
The steps and any description are KEGG's general ones. This genome's genes are matched to them by orthology.
Class: Genetic Information Processing > Folding, sorting and degradation

Genes:
  CL1_0309: hypothetical protein containing nucleic acid -binding domain [K07573]
  CL1_0669: exosome complex RNA-binding protein Rrp4 [K03679]
  CL1_0667: exosome complex RNA-binding protein Rrp42 [K12589]
  CL1_0668: exosome complex exonuclease Rrp41 [K11600]
  CL1_0587: enolase-like protein [K01689; EC 4.2.1.11]
  CL1_1117: enolase [K01689; EC 4.2.1.11]
  CL1_1618: DEAD-like helicase [K05592; EC 5.6.2.7]
  CL1_0565: hypothetical protein containing metallo-beta-lactamase superfamily [K12574; EC 3.1.-.-]
  CL1_1075: hypothetical protein [K12574; EC 3.1.-.-]
  CL1_0816: chaperonin subunit beta [K04077; EC 5.6.1.7]
  CL1_1989: chaperonin subunit alpha [K04077; EC 5.6.1.7]
